Glutathione biosynthesis in Clostridium intestinale URNW

Class: Sulfur metabolism. Proteins placed by automatic annotation (unreviewed entries).

Sub-pathway: glutathione from L-cysteine and L-glutamate
Step 1 of 2: glutamate--cysteine ligase (EC 6.3.2.2); glutathione synthase (EC 6.3.2.3). Genes: gshAB (CINTURNW_3974, U2NI04)
  L-cysteine + L-glutamate + ATP = gamma-L-glutamyl-L-cysteine + ADP + phosphate + H(+) [RHEA:13285]
  gamma-L-glutamyl-L-cysteine + glycine + ATP = glutathione + ADP + phosphate + H(+) [RHEA:13557]
